Organism: Saccharomyces cerevisiae RM11-1a. Proteins placed by automatic annotation (unreviewed entries).

Member: 3-dehydrosphinganine reductase (EC 1.1.1.102). Genes: SCRG_02704 (B3LMP6)
  sphinganine + NADP(+) = 3-oxosphinganine + NADPH + H(+) [RHEA:22640]

Pathway: sphingolipid metabolism (lipid metabolism) in Saccharomyces cerevisiae RM11-1a.
